Organism: Fusarium zealandicum. Proteins placed by automatic annotation (unreviewed entries).

Member: triose-phosphate isomerase (EC 5.3.1.1). Genes: FZEAL_4333 (A0A8H4ULW9), FZEAL_1800 (A0A8H4XPJ1)
  D-glyceraldehyde 3-phosphate = dihydroxyacetone phosphate [RHEA:18585]
Member: phosphoenolpyruvate carboxykinase (ATP) (EC 4.1.1.49). Genes: FZEAL_5053 (A0A8H4UKJ4)
  oxaloacetate + ATP = phosphoenolpyruvate + ADP + CO2 [RHEA:18617]

Pathway: gluconeogenesis (carbohydrate biosynthesis) in Fusarium zealandicum.
